Organism: Phocaeicola vulgatus ATCC 8482. Proteins placed by automatic annotation (unreviewed entries).

Sub-pathway: D-alanine from L-alanine
Step 1 of 1: alanine racemase (EC 5.1.1.1). Genes: BVU_1765 (A6L177)
  L-alanine = D-alanine [RHEA:20249]

Pathway: D-alanine biosynthesis (amino-acid biosynthesis) in Phocaeicola vulgatus ATCC 8482.
